Organism: Falsochrobactrum ovis. Proteins placed by automatic annotation (unreviewed entries).

Member: phosphogluconate dehydratase (EC 4.2.1.12). Genes: edd (C7374_1251, A0A364JRK5)
  6-phospho-D-gluconate = 2-dehydro-3-deoxy-6-phospho-D-gluconate + H2O [RHEA:17277]

Pathway: Entner-Doudoroff pathway (carbohydrate metabolism) in Falsochrobactrum ovis.
